Dimethylallyl diphosphate biosynthesis in Burkholderia reimsis

Class: Isoprenoid biosynthesis. Proteins placed by automatic annotation (unreviewed entries).

Sub-pathway: dimethylallyl diphosphate from (2E)-4-hydroxy-3-methylbutenyl diphosphate
Step 1 of 1: 4-hydroxy-3-methylbut-2-enyl diphosphate reductase (EC 1.17.7.4). Genes: ispH (DPV79_12010, A0A365QWT8)
  isopentenyl diphosphate + 2 oxidized [2Fe-2S]-[ferredoxin] + H2O = (2E)-4-hydroxy-3-methylbut-2-enyl diphosphate + 2 reduced [2Fe-2S]-[ferredoxin] + 2 H(+) [RHEA:24488]
  dimethylallyl diphosphate + 2 oxidized [2Fe-2S]-[ferredoxin] + H2O = (2E)-4-hydroxy-3-methylbut-2-enyl diphosphate + 2 reduced [2Fe-2S]-[ferredoxin] + 2 H(+) [RHEA:24825]
Step 1 of 1: 4-hydroxy-3-methylbut-2-enyl diphosphate reductase (EC 1.17.7.4). Genes: ispH (DPV79_04430, A0A365R1Z8)
  dimethylallyl diphosphate + 2 oxidized [2Fe-2S]-[ferredoxin] + H2O = (2E)-4-hydroxy-3-methylbut-2-enyl diphosphate + 2 reduced [2Fe-2S]-[ferredoxin] + 2 H(+) [RHEA:24825]
  isopentenyl diphosphate + 2 oxidized [2Fe-2S]-[ferredoxin] + H2O = (2E)-4-hydroxy-3-methylbut-2-enyl diphosphate + 2 reduced [2Fe-2S]-[ferredoxin] + 2 H(+) [RHEA:24488]
